Organism: Flavobacterium croceum DSM 17960. Proteins placed by automatic annotation (unreviewed entries).

Sub-pathway: D-glyceraldehyde 3-phosphate and glycerone phosphate from D-glucose
Step 2 of 4: glucose-6-phosphate isomerase (EC 5.3.1.9). Genes: pgi (Q361_11612, A0A2S4N5E9)
  alpha-D-glucose 6-phosphate = beta-D-fructose 6-phosphate [RHEA:11816]
Step 3 of 4: 6-phosphofructokinase (EC 2.7.1.11). Genes: pfkA (Q361_10979, A0A2S4N7C2)
  beta-D-fructose 6-phosphate + ATP = beta-D-fructose 1,6-bisphosphate + ADP + H(+) [RHEA:16109]
Step 4 of 4: fructose-bisphosphate aldolase (EC 4.1.2.13). Genes: Q361_103122 (A0A2S4NA84)
  beta-D-fructose 1,6-bisphosphate = D-glyceraldehyde 3-phosphate + dihydroxyacetone phosphate [RHEA:14729]

Sub-pathway: D-glyceraldehyde 3-phosphate from glycerone phosphate
Step 1 of 1: triose-phosphate isomerase (EC 5.3.1.1). Genes: tpiA (Q361_102144, A0A2S4NAV8)
  D-glyceraldehyde 3-phosphate = dihydroxyacetone phosphate [RHEA:18585]

Sub-pathway: pyruvate from D-glyceraldehyde 3-phosphate
Step 2 of 5: phosphoglycerate kinase (EC 2.7.2.3). Genes: pgk (Q361_10195, A0A2S4NBC2)
  (2R)-3-phosphoglycerate + ATP = (2R)-3-phospho-glyceroyl phosphate + ADP [RHEA:14801]
Step 3 of 5: phosphoglycerate mutase (2,3-diphosphoglycerate-dependent) (EC 5.4.2.11); phosphoglycerate mutase (2,3-diphosphoglycerate-independent) (EC 5.4.2.12). Genes: gpmI (Q361_11083, A0A2S4N714)
  (2R)-2-phosphoglycerate = (2R)-3-phosphoglycerate [RHEA:15901]
Step 4 of 5: phosphopyruvate hydratase (EC 4.2.1.11). Genes: eno (Q361_10499, A0A2S4N9M2)
  (2R)-2-phosphoglycerate = phosphoenolpyruvate + H2O [RHEA:10164]
Step 5 of 5: pyruvate kinase (EC 2.7.1.40). Genes: Q361_11621 (A0A2S4N5G1)
  pyruvate + ATP = phosphoenolpyruvate + ADP + H(+) [RHEA:18157]

Pathway: glycolysis (carbohydrate degradation) in Flavobacterium croceum DSM 17960.
